Target: A6JQC8
Organism: Rattus norvegicus (translated from human by orthology)
Evidence: text mining, prediction, high-throughput screens or automatic expansion of pathway diagrams; not curated as such by hand
Identifier: A6JQC8

Text-mined or predicted regulation:
- Transcription factors without a cited paper, each regulates transcription of A6JQC8: A0A0G2K7Q3, A0A8I6AE94, A6JIQ4, Elk1, Hbp1, Setdb1, Sp4, Zfx, Zhx2 [ReMap, DoRothEA confidence D]; A0A8I5ZMQ8, A6IHU9, Egr1, Ets1, Foxa1, Gata2, Gata3, Hnf4a, Prdm14, Runx1, Spi1, Tfap2c, Tp53 [PAZAR, DoRothEA confidence D]